One subsystem of EMBL GEMs Flavihumibacter solisilvae 3 3, a genome-scale metabolic model of Flavihumibacter solisilvae 3 3: 5 reactions and 3 genes.
The model file names no subsystems; reactions are grouped by the subsystem or pathway that their identifiers have in BiGG, VMH, KEGG or MetaCyc, so a group may be only a fragment of its pathway.

1. 5 carboxymethyl 2 hydroxymuconate delta isomerase, EC 5.3.3.10
   5-Carboxymethyl-2-hydroxymuconate => 5-Carboxy-2-oxohept-3-enedioate  (cytosol)
   Genes: WP_039144488.1

2. 5 carboxy 2 oxohept 3 enedioate decarboxylation
   H+ + 5-Carboxy-2-oxohept-3-enedioate => CO2 + 2-Hydroxyhepta-2-4-dienedioate  (cytosol)
   Genes: WP_039139037.1

3. 2hh24dd hydratase
   H2O + 2-Hydroxyhepta-2-4-dienedioate => 4-Hydroxy-2-ketopimelate  (cytosol)

4. 4h2kpi Lyase, EC 4.1.2.52
   4-Hydroxy-2-ketopimelate => Pyruvate + Succinic semialdehyde  (cytosol)

5. 3 4 dihydroxyphenylacetate 2 3 dioxygenase, EC 1.13.11.15
   O2 + 3-4-Dihydroxyphenylacetate => H+ + 2-Hydroxy-5-carboxymethylmuconate-Semialdehyde  (cytosol)
   Genes: WP_039142538.1

Subsystem: 4 hydroxyphenylacetate catabolism